Biosynthesis of unsaturated fatty acids - Beijerinckia indica
KEGG pathway bid01040
Organism: Beijerinckia indica (Prokaryotes > Bacteria > Alphaproteobacteria > Beijerinckia)
The steps and any description are KEGG's general ones. This genome's genes are matched to them by orthology.
Class: Metabolism > Lipid metabolism

Reactions
* Palmitoyl-CoA => Hexadecanoic acid. Palmitoyl-CoA + H2O <=> CoA + Hexadecanoic acid (R01274, EC 3.1.2.2, 3.1.2.20, 3.1.2.-). Catalysed by acyl-CoA thioesterase I: Bind_0831; acyl-CoA thioesterase II: Bind_2732; acyl-CoA thioesterase: Bind_1282.
